Target: A0A8I5ZMT2
Organism: Rattus norvegicus (translated from human by orthology)
Evidence: text mining, prediction, high-throughput screens or automatic expansion of pathway diagrams; not curated as such by hand
Identifier: A0A8I5ZMT2

Text-mined or predicted regulation:
- Gli2 induces transcription of A0A8I5ZMT2 [TFactS, DoRothEA confidence D; PMID 14691458]
- Transcription factors without a cited paper, each regulates transcription of A0A8I5ZMT2: A0A0G2K7Q3, A0A8I5ZMT2, A0A8I6ADX8, A0A8I6AMA1, A6HRJ3, A6I0N3, A6ILF7, A6IUK8, A6JMJ5, A6JXS1, A6K2T4, A6K7B1, A6KC47, Arid2, Arid3a, Arnt, Ascl1, Atf3, B0BMU5, Cdx2, Cebpb, Cebpd, E2f6, Elf3, Esrra, Fosl1, Fosl2, Gata1, Gata6, Grhl2, Hmbox1, Ikzf1, Jun, Mafb, Maff, Mafg, Max, Meis2, Myod1, Nfe2, Nfe2l2, Nfic, Nfkb2, Nme2, Nr1h2, Nr2f2, Nr3c1, Nr5a2, Onecut1, Pax6, Pdx1, Pgr, Pknox1, Prox1, Q6MG87, Runx2, Rxra, Setdb1, Smad3, Sox10, Sox6, Sp1, Tbp, Tcf7l2, Tead4, Tp63, Twist1, Zkscan1, Znf750 [ReMap, DoRothEA confidence D]; A0A8I5ZMQ8, Egr1, Foxp1, Prdm14, Runx1 [PAZAR, DoRothEA confidence D]; A6IHU9, Esr1, Fos, Foxa1, Gata2, Gata3, Hnf4a, Tal1 [PAZAR, ReMap, DoRothEA confidence B]; A6IXY6, Atf2, Foxm1, Nfe2l1, Prdm1 [HOCOMOCO, ReMap, DoRothEA confidence C]; Atf7, Sox11, Tcf12 [JASPAR, ReMap, DoRothEA confidence C]; Creb1 [HOCOMOCO, JASPAR, ReMap, DoRothEA confidence C]; Ep300 [ENCODE-proximal]; Foxo1, Smad4 [ARACNe-GTEx, ReMap, DoRothEA confidence C]; Jund, Tfap2a [ENCODE-proximal, ReMap, DoRothEA confidence D]; Mitf [ARACNe-GTEx, PAZAR, DoRothEA confidence D]; Tfap2c [ENCODE-proximal, PAZAR, ReMap, DoRothEA confidence B]